Vesicle trafficking > ER export trafficking > Coat protein II (COPII) coatomer machinery > coat protein recruiting
Elaeis guineensis, MapMan bin assignment (PLAZA 5.0)

Identifier: 22.1.1.2
Parent bin: Vesicle trafficking > ER export trafficking > Coat protein II (COPII) coatomer machinery
Child terms with annotated genes: Vesicle trafficking > ER export trafficking > Coat protein II (COPII) coatomer machinery > coat protein recruiting > small GTPase (Sar1) (4); Vesicle trafficking > ER export trafficking > Coat protein II (COPII) coatomer machinery > coat protein recruiting > guanyl-nucleotide exchange factor (Sec12) (2); Vesicle trafficking > ER export trafficking > Coat protein II (COPII) coatomer machinery > coat protein recruiting > Sar1-GTPase-regulating protein (Sec16) (1)

Vesicle trafficking > ER export trafficking > Coat protein II (COPII) coatomer machinery > coat protein recruiting > small GTPase (Sar1) (4):
p5.00_sc00007_p0287, p5.00_sc00008_p0029, p5.00_sc00009_p0111, p5.00_sc00025_p0082

Vesicle trafficking > ER export trafficking > Coat protein II (COPII) coatomer machinery > coat protein recruiting > guanyl-nucleotide exchange factor (Sec12) (2):
- p5.00_sc00001_p0925
- p5.00_sc00031_p0084

Vesicle trafficking > ER export trafficking > Coat protein II (COPII) coatomer machinery > coat protein recruiting > Sar1-GTPase-regulating protein (Sec16) (1):
p5.00_sc00122_p0056
